L-arginine degradation via AST pathway in Pseudogulbenkiania subflava DSM 22618

Class: Amino-acid degradation. Proteins placed by automatic annotation (unreviewed entries).

Sub-pathway: L-glutamate and succinate from L-arginine
Step 2 of 5: N-succinylarginine dihydrolase (EC 3.5.3.23). Genes: astB (SAMN02745746_01011, A0A1Y6BJI6)
  N(2)-succinyl-L-arginine + 2 H2O + 2 H(+) = N(2)-succinyl-L-ornithine + 2 NH4(+) + CO2 [RHEA:19533]
Step 4 of 5: succinylglutamate-semialdehyde dehydrogenase (EC 1.2.1.71). Genes: astD (SAMN02745746_01012, A0A1Y6BKT7), astD (SAMN02745746_03558, A0A1Y6C8Z8)
  N-succinyl-L-glutamate 5-semialdehyde + NAD(+) + H2O = N-succinyl-L-glutamate + NADH + 2 H(+) [RHEA:10812]
Step 5 of 5: succinylglutamate desuccinylase (EC 3.5.1.96). Genes: astE (SAMN02745746_01668, A0A1Y6BR59)
  N-succinyl-L-glutamate + H2O = L-glutamate + succinate [RHEA:15169]
